Organism: Solanum tuberosum. Proteins placed by automatic annotation (unreviewed entries).

Sub-pathway: L-histidine from 5-phospho-alpha-D-ribose 1-diphosphate
Step 1 of 9: ATP phosphoribosyltransferase (EC 2.4.2.17). Genes: K7VT41, LOC102596899 (M1CBT8)
  1-(5-phospho-beta-D-ribosyl)-ATP + diphosphate = 5-phospho-alpha-D-ribose 1-diphosphate + ATP [RHEA:18473]
Step 3 of 9: phosphoribosyl-AMP cyclohydrolase (EC 3.5.4.19). Genes: LOC107061051 (M0ZZU4)
  1-(5-phospho-beta-D-ribosyl)-5'-AMP + H2O = 1-(5-phospho-beta-D-ribosyl)-5-[(5-phospho-beta-D-ribosylamino)methylideneamino]imidazole-4-carboxamide [RHEA:20049]
Step 3 of 9: phosphoribosyl-AMP cyclohydrolase (EC 3.5.4.19); phosphoribosyl-ATP diphosphatase (EC 3.6.1.31). Genes: LOC107061051 (M0ZZU5)
  1-(5-phospho-beta-D-ribosyl)-5'-AMP + H2O = 1-(5-phospho-beta-D-ribosyl)-5-[(5-phospho-beta-D-ribosylamino)methylideneamino]imidazole-4-carboxamide [RHEA:20049]
  1-(5-phospho-beta-D-ribosyl)-ATP + H2O = 1-(5-phospho-beta-D-ribosyl)-5'-AMP + diphosphate + H(+) [RHEA:22828]
Step 4 of 9: 1-(5-phosphoribosyl)-5-[(5-phosphoribosylamino)methylideneamino]imidazole-4-carboxamide isomerase (EC 5.3.1.16). Genes: LOC102583281 (M1C508)
  1-(5-phospho-beta-D-ribosyl)-5-[(5-phospho-beta-D-ribosylamino)methylideneamino]imidazole-4-carboxamide = 5-[(5-phospho-1-deoxy-D-ribulos-1-ylimino)methylamino]-1-(5-phospho-beta-D-ribosyl)imidazole-4-carboxamide [RHEA:15469]
Step 5 of 9: imidazole glycerol-phosphate synthase (EC 4.3.2.10); glutaminase (EC 3.5.1.2). Genes: LOC102604045 (M1C0K5)
  5-[(5-phospho-1-deoxy-D-ribulos-1-ylimino)methylamino]-1-(5-phospho-beta-D-ribosyl)imidazole-4-carboxamide + L-glutamine = D-erythro-1-(imidazol-4-yl)glycerol 3-phosphate + 5-amino-1-(5-phospho-beta-D-ribosyl)imidazole-4-carboxamide + L-glutamate + H(+) [RHEA:24793]
  L-glutamine + H2O = L-glutamate + NH4(+) [RHEA:15889]
Step 6 of 9: imidazoleglycerol-phosphate dehydratase (EC 4.2.1.19). Genes: LOC102580346 (M1CY95)
  D-erythro-1-(imidazol-4-yl)glycerol 3-phosphate = 3-(imidazol-4-yl)-2-oxopropyl phosphate + H2O [RHEA:11040]
Step 8 of 9: histidinol-phosphatase (EC 3.1.3.15). Genes: LOC102589172 (M1D1X1)
  L-histidinol phosphate + H2O = L-histidinol + phosphate [RHEA:14465]

Pathway: L-histidine biosynthesis (amino-acid biosynthesis) in Solanum tuberosum.
